Pathway: Biosynthesis of unsaturated fatty acids - Diaphorobacter ruginosibacter
KEGG pathway drg01040
Organism: Diaphorobacter ruginosibacter (Prokaryotes > Bacteria > Betaproteobacteria > Diaphorobacter)
Derived from the reference map by orthology, which does not show that the pathway is active here.
Only part of this genome's gene assignments is listed here.
Class: Metabolism > Lipid metabolism

[Reactions]
- Palmitoyl-CoA => Hexadecanoic acid. Palmitoyl-CoA + H2O <=> CoA + Hexadecanoic acid (R01274, EC 3.1.2.-). Catalysed by acyl-CoA thioesterase: H9K76_02975.
